Pyridoxal phosphate biosynthesis in Alkalicoccobacillus gibsonii FJAT-10019

Genome GCA_001719185.1 (Bacilli); 4 of 8 orthologous groups present.

- PdxB, 4-phosphoerythronate dehydrogenase (COG1052; EC 1.1.1.290): BGM20_11465 (AOL31203.1, 324 aa)
  4-phospho-D-erythronate + NAD(+) = (R)-3-hydroxy-2-oxo-4-phosphooxybutanoate + NADH + H(+)
- dxs, Deoxyxylulose-5-phosphate synthase (COG1154; EC 2.2.1.7): BGM20_05895 (AOL30183.1, 633 aa)
  D-glyceraldehyde 3-phosphate + pyruvate + H(+) = 1-deoxy-D-xylulose 5-phosphate + CO2
- SNZ1, Pyridoxal 5'-phosphate synthase subunit PdxS (COG0214; EC 4.3.3.6): BGM20_14870 (AOL31831.1, 294 aa)
  aldehydo-D-ribose 5-phosphate + D-glyceraldehyde 3-phosphate + L-glutamine = pyridoxal 5'-phosphate + L-glutamate + phosphate + 3 H2O + H(+)
- SNZ2, Pyridoxal 5'-phosphate synthase subunit PdxT (glutamine amidotransferase) (COG0311; EC 4.3.3.6): BGM20_14875 (AOL31832.1, 196 aa)
  aldehydo-D-ribose 5-phosphate + D-glyceraldehyde 3-phosphate + L-glutamine = pyridoxal 5'-phosphate + L-glutamate + phosphate + 3 H2O + H(+)
Not found in this genome: pdxA (COG1995), pdxJ (COG0854), pdxK (COG2240), pdxH (COG0259)
